Organism: Jannaschia pohangensis. Proteins placed by automatic annotation (unreviewed entries).

Sub-pathway: (S)-tetrahydrodipicolinate from L-aspartate
Step 1 of 4: aspartate kinase (EC 2.7.2.4). Genes: SAMN04488095_2170 (A0A1I3NKI0)
  L-aspartate + ATP = 4-phospho-L-aspartate + ADP [RHEA:23776]
Step 2 of 4: aspartate-semialdehyde dehydrogenase (EC 1.2.1.11). Genes: asd (SAMN04488095_3650, A0A1I3U7G2)
  L-aspartate 4-semialdehyde + phosphate + NADP(+) = 4-phospho-L-aspartate + NADPH + H(+) [RHEA:24284]
Step 3 of 4: 4-hydroxy-tetrahydrodipicolinate synthase (EC 4.3.3.7). Genes: dapA (SAMN04488095_1758, A0A1I3M7A8)
  L-aspartate 4-semialdehyde + pyruvate = (2S,4S)-4-hydroxy-2,3,4,5-tetrahydrodipicolinate + H2O + H(+) [RHEA:34171]
Step 4 of 4: 4-hydroxy-tetrahydrodipicolinate reductase (EC 1.17.1.8). Genes: dapB (SAMN04488095_2143, A0A1I3NG85)
  (S)-2,3,4,5-tetrahydrodipicolinate + NAD(+) + H2O = (2S,4S)-4-hydroxy-2,3,4,5-tetrahydrodipicolinate + NADH + H(+) [RHEA:35323]
  (S)-2,3,4,5-tetrahydrodipicolinate + NADP(+) + H2O = (2S,4S)-4-hydroxy-2,3,4,5-tetrahydrodipicolinate + NADPH + H(+) [RHEA:35331]

Sub-pathway: LL-2,6-diaminopimelate from (S)-tetrahydrodipicolinate (succinylase route)
Step 1 of 3: 2,3,4,5-tetrahydropyridine-2,6-dicarboxylate N-succinyltransferase (EC 2.3.1.117). Genes: dapD (SAMN04488095_3542, A0A1I3TTJ9)
  (S)-2,3,4,5-tetrahydrodipicolinate + succinyl-CoA + H2O = (S)-2-succinylamino-6-oxoheptanedioate + CoA [RHEA:17325]
Step 3 of 3: succinyl-diaminopimelate desuccinylase (EC 3.5.1.18). Genes: SAMN04488095_1896 (A0A1I3MMD3), dapE (SAMN04488095_3549, A0A1I3TVX4)
  N-succinyl-(2S,6S)-2,6-diaminopimelate + H2O = (2S,6S)-2,6-diaminopimelate + succinate [RHEA:22608]

Sub-pathway: DL-2,6-diaminopimelate from LL-2,6-diaminopimelate
Step 1 of 1: diaminopimelate epimerase (EC 5.1.1.7). Genes: dapF (SAMN04488095_3324, A0A1I3TAS3)
  (2S,6S)-2,6-diaminopimelate = meso-2,6-diaminopimelate [RHEA:15393]

Sub-pathway: L-lysine from DL-2,6-diaminopimelate
Step 1 of 1: diaminopimelate decarboxylase (EC 4.1.1.20). Genes: lysA (SAMN04488095_1952, A0A1I3MTN7)
  meso-2,6-diaminopimelate + H(+) = L-lysine + CO2 [RHEA:15101]

Pathway: L-lysine biosynthesis via DAP pathway (amino-acid biosynthesis) in Jannaschia pohangensis.
